A KEGG organism pathway
Organism: Mesobacillus jeotgali (Prokaryotes > Bacteria > Bacilli > Mesobacillus)
Projected from a reference pathway through KEGG orthologs, so not all of it need apply to this organism.

Genes:
* ligA (FOF60_01730): NAD-dependent DNA ligase LigA [K01972; EC 6.5.1.2]
* polA (FOF60_18530): DNA polymerase I [K02335; EC 2.7.7.7]
* pcrA (FOF60_01725): DNA helicase PcrA [K03657; EC 5.6.2.4]
* FOF60_06875: ATP-dependent helicase [K03657; EC 5.6.2.4]
* FOF60_11135: UvrD-helicase domain-containing protein [K03657; EC 5.6.2.4]
* FOF60_13065: UvrD-helicase domain-containing protein [K03657; EC 5.6.2.4]
* uvrA (FOF60_21415): excinuclease ABC subunit UvrA [K03701]
* uvrB (FOF60_21420): excinuclease ABC subunit UvrB [K03702]
* FOF60_03610: GIY-YIG nuclease family protein [K03703]
* uvrC (FOF60_18305): excinuclease ABC subunit UvrC [K03703]
* mfd (FOF60_00335): transcription-repair coupling factor [K03723; EC 5.6.2.4]
* FOF60_14210: ATP-dependent DNA helicase [K10844; EC 5.6.2.3]

The pathway described above: Nucleotide excision repair - Mesobacillus jeotgali
KEGG pathway mjo03420
Class: Genetic Information Processing > Replication and repair

Nucleotide excision repair (NER) is a mechanism to recognize and repair bulky DNA damage caused by compounds, environmental carcinogens, and exposure to UV-light. In humans hereditary defects in the NER pathway are linked to at least three diseases: xeroderma pigmentosum (XP), Cockayne syndrome (CS), and trichothiodystrophy (TTD). The repair of damaged DNA involves at least 30 polypeptides within two different sub-pathways of NER known as transcription-coupled repair (TCR-NER) and global genome repair (GGR-NER). TCR refers to the expedited repair of lesions located in the actively transcribed strand of genes by RNA polymerase II (RNAP II). In GGR-NER the first step of damage recognition involves XPC-hHR23B complex together with XPE complex (in prokaryotes, uvrAB complex). The following steps of GGR-NER and TCR-NER are similar.
